MapMan bin: Cell cycle organisation > mitosis and meiosis > meiotic recombination > meiotic crossover > class II interference-insensitive crossover pathway > Holliday junction resolvase (SEND1)
Species: Utricularia gibba
Database: MapMan bin assignment (PLAZA 5.0)
Identifier: 13.3.5.5.2.4
Parent bin: Cell cycle organisation > mitosis and meiosis > meiotic recombination > meiotic crossover > class II interference-insensitive crossover pathway

Genes assigned to this bin (1):
- unitig_747.g21768
